Clusters of the STRING functional association network
Organism: Trifolium pratense

Toll - interleukin 1 - resistance, and Leucine-rich repeat, cysteine-containing subtype: L195_g048468, L195_g029854, L195_g030482, L195_g031058, L195_g033929, L195_g039623, L195_g016552, L195_g017078, L195_g020146, L195_g022162, L195_g001659, L195_g001739, L195_g002667, L195_g002771, L195_g003163, L195_g004466, L195_g006486, L195_g007497, L195_g007715, L195_g007787, L195_g007861, L195_g008658, L195_g008696, L195_g009214, L195_g010468, L195_g011129, L195_g011681, L195_g013991, L195_g014364, L195_g014505
Toll - interleukin 1 - resistance, and Leucine-rich repeat, cysteine-containing subtype: L195_g030482, L195_g031058, L195_g033929, L195_g039623, L195_g016552, L195_g022162, L195_g001659, L195_g001739, L195_g002771, L195_g003163, L195_g004466, L195_g006486, L195_g007787, L195_g007861, L195_g008658, L195_g008696, L195_g009214, L195_g010468, L195_g013991, L195_g014364, L195_g014505
Leucine-rich repeat, cysteine-containing subtype, and Toll - interleukin 1 - resistance: L195_g030482, L195_g033929, L195_g039623, L195_g016552, L195_g022162, L195_g001659, L195_g001739, L195_g002771, L195_g007861, L195_g008696, L195_g010468, L195_g013991, L195_g014364, L195_g014505
Mixed, incl. Myb/SANT-like domain, and Toll - interleukin 1 - resistance: L195_g030482, L195_g039623, L195_g001659, L195_g002771, L195_g007861, L195_g013991, L195_g014364
Mixed, incl. SPX domain, and PGG domain: L195_g048468, L195_g017078, L195_g007715, L195_g011129, L195_g011681
Small heat shock protein, and (2R)-phospho-3-sulpholactate synthase, ComA: L195_g051268, L195_g055075, L195_g057393, L195_g024866, L195_g002192, L195_g014661
NEMP family, and Vta1/Callose synthase, N-terminal domain superfamily: L195_g033457, L195_g035399, profilin-5, L195_g005435, L195_g012621
Leucine-rich repeat, cysteine-containing subtype, and Toll - interleukin 1 - resistance: L195_g026988, L195_g031290, L195_g035923, L195_g041016, L195_g041997, L195_g018177, L195_g022057, L195_g022105, L195_g003714, L195_g007815, L195_g012870
SCF-dependent proteasomal ubiquitin-dependent protein catabolic process, and Toll - interleukin 1 - resistance: L195_g026988, L195_g041016, L195_g041997, L195_g018177, L195_g003714
NACHT domain, and ADP binding: L195_g027370, L195_g028055, L195_g028289, L195_g029408, L195_g029879, L195_g031525, L195_g032218, L195_g034713, L195_g037153, L195_g016493, L195_g019814, L195_g021086, L195_g021068, L195_g025651, L195_g026468, L195_g001276, L195_g001538, L195_g001738, L195_g006849, L195_g007498, L195_g007899, L195_g013430, L195_g013474, L195_g013926, L195_g013998, L195_g014455
NACHT domain, and Toll - interleukin 1 - resistance: L195_g027370, L195_g028055, L195_g029408, L195_g029879, L195_g031525, L195_g032218, L195_g034713, L195_g037153, L195_g016493, L195_g021086, L195_g021068, L195_g025651, L195_g026468, L195_g001276, L195_g001738, L195_g006849, L195_g007899, L195_g013430, L195_g013474, L195_g013926, L195_g013998
NACHT domain, and ADP binding: L195_g027370, L195_g028055, L195_g029408, L195_g029879, L195_g032218, L195_g034713, L195_g037153, L195_g016493, L195_g021086, L195_g021068, L195_g025651, L195_g026468, L195_g001738, L195_g007899, L195_g013926, L195_g013998
NACHT domain, and ADP binding: L195_g027370, L195_g029408, L195_g032218, L195_g037153, L195_g016493, L195_g021086, L195_g025651, L195_g026468, L195_g001738, L195_g007899, L195_g013926
NACHT domain, and ADP binding: L195_g029408, L195_g032218, L195_g037153, L195_g016493, L195_g021086, L195_g013926
Toll - interleukin 1 - resistance, and ADP binding: L195_g027370, L195_g025651, L195_g026468, L195_g001738, L195_g007899
Powdery mildew resistance protein, RPW8 domain, and ADP binding: L195_g028289, L195_g019814, L195_g001538, L195_g007498, L195_g014455
Mixed, incl. NACHT domain, and 3-5 DNA helicase activity: L195_g057980, L195_g034069, L195_g035615, L195_g044334, L195_g020521, L195_g000836, L195_g001154, L195_g001436, L195_g003021, L195_g009919, L195_g014723
Mixed, incl. 3-5 DNA helicase activity: L195_g035615, L195_g044334, L195_g020521, L195_g001154, L195_g003021, L195_g009919
Mixed, incl. C-JID domain, and Peptide hormone binding: L195_g033518, L195_g015866, L195_g001283, L195_g003161, L195_g006989, L195_g009579, L195_g014900
Apoptotic protease-activating factors, helical domain: L195_g031979, L195_g036133, L195_g036642, CCP-8, L195_g044969, L195_g045571, L195_g045870, L195_g045891, L195_g045803, L195_g046522, L195_g015131, L195_g020044, L195_g021099, L195_g023238, L195_g023735
TIR domain, and Apoptotic protease-activating factors, helical domain: L195_g031979, L195_g036133, L195_g036642, L195_g045571, L195_g045870, L195_g046522, L195_g020044, L195_g021099
Disease resistance protein, RPW8-like, and Apoptotic protease-activating factors, helical domain: CCP-8, L195_g044969, L195_g045891, L195_g023238, L195_g023735
Mixed, incl. Med25/PTOV1, and Transcription factor AIB/MYC-like: L195_g060564, L195_g041962, L195_g017140, L195_g021822, L195_g003690
Mostly uncharacterized, incl. LysM and putative peptidoglycan-binding domain-containing protein 1-4, and Tetratricopeptide repeat: L195_g049388, L195_g034327, L195_g036044, L195_g041901, L195_g043183, L195_g043446, L195_g046333, L195_g015357, L195_g016169, L195_g018454, L195_g018098, L195_g021993, L195_g000325, L195_g004193, L195_g004601, L195_g008406, L195_g009381
LysM and putative peptidoglycan-binding domain-containing protein 1-4, and Response to mechanical stimulus: L195_g049388, L195_g036044, L195_g018454, L195_g004193, L195_g008406
Six-bladed beta-propeller, TolB-like, and Serine/threonine phosphatases, family 2C, catalytic domain: L195_g041901, L195_g046333, L195_g015357, L195_g016169, L195_g000325
Mixed, incl. HCO3- transporter family, and Carotenoid oxygenase: L195_g050158, L195_g051638, L195_g053017, L195_g056042, L195_g056821, L195_g031382, L195_g031818, L195_g032134, L195_g034754, L195_g035932, L195_g038346, L195_g039175, L195_g039385, L195_g040754, L195_g040745, L195_g036074, L195_g043992, L195_g047574, L195_g015548, L195_g016061, L195_g016968, L195_g017190, L195_g019089, L195_g019312, L195_g020988, L195_g021137, L195_g021256, L195_g023493, L195_g025216, L195_g025271, L195_g025798, L195_g025821, L195_g000211, L195_g000726, L195_g004640, L195_g004805, L195_g004940, L195_g005017, L195_g005046, L195_g005476, L195_g006891, L195_g007237, L195_g008212, L195_g008458, L195_g009981, L195_g010246, L195_g010237, L195_g010270, L195_g012587, L195_g012769, L195_g013871, L195_g014150
Mixed, incl. HCO3- transporter family, and SLC12A transporter family: L195_g050158, L195_g051638, L195_g053017, L195_g056042, L195_g031382, L195_g031818, L195_g032134, L195_g035932, L195_g039175, L195_g040754, L195_g040745, L195_g036074, L195_g047574, L195_g015548, L195_g016061, L195_g016968, L195_g017190, L195_g019089, L195_g021137, L195_g021256, L195_g023493, L195_g025216, L195_g025271, L195_g025798, L195_g025821, L195_g004640, L195_g004805, L195_g009981, L195_g010270, L195_g013871, L195_g014150
HCO3- transporter family, and SLC12A transporter family: L195_g050158, L195_g056042, L195_g031818, L195_g032134, L195_g040754, L195_g040745, L195_g047574, L195_g015548, L195_g016061, L195_g016968, L195_g017190, L195_g019089, L195_g021137, L195_g021256, L195_g025216, L195_g025271, L195_g004640, L195_g004805, L195_g010270, L195_g014150
SLC12A transporter family, and HCO3- transporter family: L195_g050158, L195_g056042, L195_g031818, L195_g040754, L195_g040745, L195_g015548, L195_g021137, L195_g021256, L195_g025216, L195_g004640, L195_g004805, L195_g010270
SLC12A transporter family: L195_g015548, L195_g021137, L195_g025216, L195_g004805, L195_g010270
Mixed, incl. FKBP-type peptidyl-prolyl cis-trans isomerase, and Pentapeptide repeats (9 copies): L195_g048370, L195_g057400, L195_g027476, L195_g030064, L195_g034391, L195_g033837, L195_g043447, L195_g043471, L195_g044408, L195_g044505, L195_g015387, L195_g010099, L195_g017090, L195_g019358, L195_g021214, L195_g023133, L195_g023798, L195_g024937, L195_g025095, L195_g026594, L195_g000761, L195_g001433, L195_g001646, L195_g001664, L195_g002236, L195_g004674, L195_g004968, L195_g005287, L195_g006344, L195_g008867, L195_g009304, L195_g010604, L195_g010697, L195_g010674, L195_g011027, L195_g012674, L195_g013308
Carotenoid catabolic process, and Carotenoid oxygenase: L195_g032134, L195_g047574, L195_g016061, L195_g017190, L195_g025271
FKBP-type peptidyl-prolyl cis-trans isomerase, and Receptor-like cytosolic serine/threonine-protein kinase RBK1/2/STUNTED: L195_g048370, L195_g027476, L195_g030064, L195_g034391, L195_g043447, L195_g043471, L195_g044408, L195_g044505, L195_g015387, L195_g010099, L195_g017090, L195_g019358, L195_g021214, L195_g024937, L195_g025095, L195_g026594, L195_g000761, L195_g001433, L195_g001646, L195_g001664, L195_g004674, L195_g004968, L195_g005287, L195_g006344, L195_g008867, L195_g009304, L195_g010604, L195_g010697, L195_g011027, L195_g012674, L195_g013308
FKBP-type peptidyl-prolyl cis-trans isomerase, and Pentapeptide repeats (9 copies): L195_g048370, L195_g027476, L195_g030064, L195_g034391, L195_g043447, L195_g043471, L195_g044408, L195_g044505, L195_g015387, L195_g017090, L195_g019358, L195_g021214, L195_g024937, L195_g025095, L195_g000761, L195_g001433, L195_g001646, L195_g001664, L195_g004968, L195_g005287, L195_g008867, L195_g010604, L195_g010697, L195_g011027, L195_g013308
SOUL heme-binding protein, and Phosphate permease: L195_g051638, L195_g035932, L195_g036074, L195_g023493, L195_g025798, L195_g009981, L195_g013871
Mixed, incl. Inositol hexakisphosphate, and Protein of unknown function (DUF726): L195_g056821, L195_g034754, L195_g038346, L195_g039385, L195_g043992, L195_g019312, L195_g020988, L195_g000211, L195_g000726, L195_g004940, L195_g005017, L195_g005046, L195_g005476, L195_g006891, L195_g007237, L195_g008212, L195_g008458, L195_g010246, L195_g010237, L195_g012587, L195_g012769
Mixed, incl. Inositol hexakisphosphate, and Synthesis of PG: L195_g034754, L195_g019312, L195_g020988, L195_g000211, L195_g000726, L195_g004940, L195_g005046, L195_g005476, L195_g006891, L195_g007237, L195_g008212, L195_g008458, L195_g010246, L195_g010237, L195_g012587, L195_g012769
Mixed, incl. Inositol hexakisphosphate, and Mitochondrial carrier protein Mtm1-like: L195_g034754, L195_g000211, L195_g004940, L195_g005046, L195_g005476, L195_g006891, L195_g007237, L195_g008458, L195_g010246, L195_g010237, L195_g012587
Mixed, incl. Mitochondrial carrier protein Mtm1-like, and PITH domain: L195_g034754, L195_g000211, L195_g005046, L195_g007237, L195_g010237, L195_g012587
